L-tryptophan degradation via kynurenine pathway in Phytoactinopolyspora halotolerans

Class: Amino-acid degradation. Proteins placed by automatic annotation (unreviewed entries).

Sub-pathway: L-kynurenine from L-tryptophan
Step 1 of 2: tryptophan 2,3-dioxygenase (EC 1.13.11.11). Genes: kynA (G1H10_09505, A0A6L9S6W7)
  L-tryptophan + O2 = N-formyl-L-kynurenine [RHEA:24536]
